N-acetylmuramate degradation in Bacillus tequilensis

Class: Amino-sugar metabolism. Proteins placed by automatic annotation (unreviewed entries).

Member: N-acetylmuramic acid 6-phosphate etherase (EC 4.2.1.126). Genes: murQ (G4P54_01080, A0A6H0WGB8)
  N-acetyl-D-muramate 6-phosphate + H2O = N-acetyl-D-glucosamine 6-phosphate + (R)-lactate [RHEA:26410]
